L-lysine degradation via saccharopine pathway in Oceanococcus atlanticus

Class: Amino-acid degradation. Proteins placed by automatic annotation (unreviewed entries).

Sub-pathway: glutaryl-CoA from L-lysine
Step 6 of 6: dihydrolipoyllysine-residue succinyltransferase (EC 2.3.1.61). Genes: ATO7_13343 (A0A1Y1SDL6)
  N(6)-[(R)-dihydrolipoyl]-L-lysyl-[protein] + succinyl-CoA = N(6)-[(R)-S(8)-succinyldihydrolipoyl]-L-lysyl-[protein] + CoA [RHEA:15213]
